long-chain fatty acid activation

Organism: Boechera stricta
Source: BstrictaCyc enzyme list, placed on PMN pathways by enzyme name (computationally predicted pathway/genome database)

Identifier: PWY-5143
Synonyms: long-chain acyl-CoA synthetase pathway
Pathway class: Metabolite Activation; Fatty Acid and Lipid Biosynthesis
Evidence in the reference record: experimental

Summary (from the reference record of this pathway):
Acyl-CoA synthetases (ACS) are important in intracellular movements of fatty acids. Intracellular membranes are generally barriers of acyl-CoAs, thus fatty acid transport involves the generation of free fatty acids and subsequent activation to acyl-CoAs after crossing the membrane. Acyl-CoAs are substrates for the biosynthesis of seed storage lipids, membrane lipids, wax, cutin and suberin. In plant cells, ACS activity has been detected in plastids, oil bodies, peroxisomes, mitochondria, and the ER. The Arabidopsis genome has nine functional genes encoding acyl-CoA synthetase[PMID 12177484]. Genetic and biochemical evidence have sorted physiological roles for some of them. The plastidial LACS9 contributes to the activation of de novo synthesized fatty acids during their exporting from the chloroplast[PMID 12177483]. LACS6 and LACS7 are peroxisome-localized and are involved in fatty acids beta-oxidation (fatty acid β-oxidation II (peroxisome)) in the peroxisome[PMID 12366803]. LACS2 is required for cutin biosynthesis (cutin biosynthesis). LACS2 was shown to activate the cutin monomer 16-hydroxypalmitate[PMID 14973169]. The resulted 16-hydroxypalmitoyl-CoA is a substrate for the second hydroxylation to yield another cutin monomer 10,16-dihydroxypalmitate.

Steps:
1. a long-chain fatty acid + coenzyme A + ATP => a long-chain fatty acyl-CoA + diphosphate + AMP (EC 6.2.1.3; RXN-7904)
   enzyme: Very long-chain acyl-CoA synthetase, encoded by Bostr.19424s0069, Bostr.7867s0186, Bostr.29223s0049, Bostr.2570s0067, Bostr.25993s0038, Bostr.25993s0037, Bostr.26675s0232, Bostr.29827s0078, Bostr.0568s0362, Bostr.25463s0225, Bostr.22157s0032, Bostr.20129s0195, Bostr.29514s0048

Genes (13): Bostr.19424s0069, Bostr.7867s0186, Bostr.29223s0049, Bostr.2570s0067, Bostr.25993s0038, Bostr.25993s0037, Bostr.26675s0232, Bostr.29827s0078, Bostr.0568s0362, Bostr.25463s0225, Bostr.22157s0032, Bostr.20129s0195, Bostr.29514s0048
